Pyridoxine 5'-phosphate biosynthesis in Thalassotalea euphylliae

Class: Cofactor biosynthesis. Proteins placed by automatic annotation (unreviewed entries).

Sub-pathway: pyridoxine 5'-phosphate from D-erythrose 4-phosphate
Step 1 of 5: erythrose-4-phosphate dehydrogenase (EC 1.2.1.72). Genes: epd (DXX94_16180, A0A3E0U5B6)
  D-erythrose 4-phosphate + NAD(+) + H2O = 4-phospho-D-erythronate + NADH + 2 H(+) [RHEA:12056]
Step 2 of 5: 4-phosphoerythronate dehydrogenase (EC 1.1.1.290). Genes: pdxB (DXX94_17160, A0A3E0U8X5)
  4-phospho-D-erythronate + NAD(+) = (R)-3-hydroxy-2-oxo-4-phosphooxybutanoate + NADH + H(+) [RHEA:18829]
Step 3 of 5: phosphoserine transaminase (EC 2.6.1.52). Genes: serC (DXX94_02970, A0A3E0TPY1)
  4-(phosphooxy)-L-threonine + 2-oxoglutarate = (R)-3-hydroxy-2-oxo-4-phosphooxybutanoate + L-glutamate [RHEA:16573]
  O-phospho-L-serine + 2-oxoglutarate = 3-phosphooxypyruvate + L-glutamate [RHEA:14329]
Step 4 of 5: 4-hydroxythreonine-4-phosphate dehydrogenase (EC 1.1.1.262). Genes: pdxA (DXX94_13960, A0A3E0U4T0)
  4-(phosphooxy)-L-threonine + NAD(+) = 3-amino-2-oxopropyl phosphate + CO2 + NADH [RHEA:32275]
Step 5 of 5: pyridoxine 5'-phosphate synthase (EC 2.6.99.2). Genes: pdxJ (DXX94_07395, A0A3E0U0S8)
  3-amino-2-oxopropyl phosphate + 1-deoxy-D-xylulose 5-phosphate = pyridoxine 5'-phosphate + phosphate + 2 H2O + H(+) [RHEA:15265]
